Protein biosynthesis > organelle machinery > plastidial ribosome > plastidial ribosome-associated proteins > ribosome biogenesis factor (PAC)
Asparagus officinalis, MapMan bin assignment (PLAZA 5.0)

Identifier: 17.7.2.3.2
Parent bin: Protein biosynthesis > organelle machinery > plastidial ribosome > plastidial ribosome-associated proteins

Genes assigned to this bin (1):
- evm.TU.AsparagusV1_05.627.V1.1
